Sphingolipid metabolism - Flavobacterium humidisoli
KEGG pathway fhu00600
Organism: Flavobacterium humidisoli (Prokaryotes > Bacteria > Bacteroidota > Flavobacterium)
Projected from a reference pathway through KEGG orthologs, so not all of it need apply to this organism.
Class: Metabolism > Lipid metabolism

Reactions:
* 3-Dehydrosphinganine => Sphinganine. Sphinganine + NADP+ <=> 3-Dehydrosphinganine + NADPH + H+ (R02978, EC 1.1.1.102). Catalysed by 3-dehydrosphinganine reductase: M0M44_21155.
* Digalactosylceramide => Galactosylceramide. Digalactosylceramide + H2O <=> Galactosylceramide + D-Galactose (R04019, EC 3.2.1.22). Catalysed by alpha-galactosidase: M0M44_18750, M0M44_18760, M0M44_18765, M0M44_23190.
* Sulfatide => Galactosylceramide. Sulfatide + H2O <=> Galactosylceramide + Sulfate (R04856, EC 3.1.6.1). Catalysed by arylsulfatase: M0M44_05960.
* Glucosylceramide => N-Acylsphingosine. Glucosylceramide + H2O <=> D-Glucose + N-Acylsphingosine (R01498, EC 3.2.1.45). Catalysed by glucosylceramidase: M0M44_08050, M0M44_08055, M0M44_08060, M0M44_08080, M0M44_09855.
* Lactosylceramide => Glucosylceramide. Lactosylceramide + H2O <=> Glucosylceramide + D-Galactose (R03355, EC 3.2.1.23). Catalysed by beta-galactosidase: M0M44_04140, M0M44_15395, M0M44_19325, M0M44_19475, M0M44_19805.
* Gangliotriaosylceramide-II3 sulfate => Lactosylceramide sulfate. Gangliotriaosylceramide-II3 sulfate + H2O <=> Lactosylceramide sulfate + N-Acetyl-D-galactosamine (R12963, EC 3.2.1.52). Catalysed by hexosaminidase: M0M44_03630, M0M44_11295, M0M44_19235, M0M44_21105, M0M44_22420.
* Globoside => alpha-D-Galactosyl-(1->4)-beta-D-galactosyl-(1->4)-beta-D-glucosyl-(1<->1)-ceramide. alpha-D-Galactosyl-(1->4)-beta-D-galactosyl-(1->4)-beta-D-glucosyl-(1<->1)-ceramide + N-Acetyl-D-galactosamine <=> Globoside + H2O (R04184, EC 3.2.1.52). Catalysed by hexosaminidase: M0M44_03630, M0M44_11295, M0M44_19235, M0M44_21105, M0M44_22420.
* alpha-D-Galactosyl-(1->4)-beta-D-galactosyl-(1->4)-beta-D-glucosyl-(1<->1)-ceramide => Lactosylceramide. alpha-D-Galactosyl-(1->4)-beta-D-galactosyl-(1->4)-beta-D-glucosyl-(1<->1)-ceramide + H2O <=> D-Galactose + Lactosylceramide (R03618, EC 3.2.1.22). Catalysed by alpha-galactosidase: M0M44_18750, M0M44_18760, M0M44_18765, M0M44_23190.
* N-Acetyl-D-galactosaminyl-(N-acetylneuraminyl)-D-galactosyl-D-glucosylceramide => GM3. N-Acetyl-D-galactosaminyl-(N-acetylneuraminyl)-D-galactosyl-D-glucosylceramide + H2O <=> GM3 + N-Acetyl-D-galactosamine (R04586, EC 3.2.1.52). Catalysed by hexosaminidase: M0M44_03630, M0M44_11295, M0M44_19235, M0M44_21105, M0M44_22420.
* GA2 => Lactosylceramide. GA2 + H2O <=> Lactosylceramide + N-Acetyl-D-galactosamine (R03492, EC 3.2.1.52). Catalysed by hexosaminidase: M0M44_03630, M0M44_11295, M0M44_19235, M0M44_21105, M0M44_22420.
* D-Glucosylsphingosine => Sphingosine. D-Glucosylsphingosine + H2O <=> D-Glucose + Sphingosine (R13178, EC 3.2.1.45). Catalysed by glucosylceramidase: M0M44_08050, M0M44_08055, M0M44_08060, M0M44_08080, M0M44_09855.
